Organism: Oryza alta
Source: MapMan bin assignment (PLAZA 5.0)

Genes assigned to this bin (2):
- GWHGAZTO084920
- GWHGAZTO035979

MapMan bin: DNA damage response > homologous recombination repair (HR) > BRCC DNA-damage response complex > component BRCC36
Identifier: 14.3.2.2
Parent bin: DNA damage response > homologous recombination repair (HR) > BRCC DNA-damage response complex
